Organism: Cardamine hirsuta
Source: MapMan bin assignment (PLAZA 5.0)

Genes assigned to this bin (1):
- CARHR101970

MapMan bin: Photosynthesis > photophosphorylation > chlororespiration > NADH dehydrogenase-like (NDH) complex > electron donor-binding subcomplex E > component NdhV
Identifier: 1.1.8.1.5.4
Parent bin: Photosynthesis > photophosphorylation > chlororespiration > NADH dehydrogenase-like (NDH) complex > electron donor-binding subcomplex E
